L-phenylalanine biosynthesis in Xanthomonas populi

Class: Amino-acid biosynthesis. Proteins placed by automatic annotation (unreviewed entries).

Sub-pathway: phenylpyruvate from prephenate
Step 1 of 1: prephenate dehydratase (EC 4.2.1.51); chorismate mutase (EC 5.4.99.5). Genes: pheA (XpopCFBP1817_00375, A0A2S7F4Z3)
  prephenate + H(+) = 3-phenylpyruvate + CO2 + H2O [RHEA:21648]
  chorismate = prephenate [RHEA:13897]
